Pathway: Coronavirus disease - COVID-19 - Myotis lucifugus (little brown bat)
KEGG pathway mlf05171
Organism: Myotis lucifugus (little brown bat) (Eukaryotes > Animals > Mammals > Chiroptera)
Derived from the reference map by orthology, which does not show that the pathway is active here.
Class: Human Diseases > Infectious disease: viral

[Interactions and regulation (reference wiring, genes placed by orthology)]
Angiotensin II activates AGTR1.
ACE2 has lost its interaction with Angiotensin (1-7).
CYBB activates Superoxide/Hydrogen peroxide.
Superoxide/Hydrogen peroxide activates NFKB1/RELA.
NFKB1/RELA induces expression of TNF, IL6, IL1B, IL12A/IL12B, 102427039 [MMP3], 102426724 [MMP1]/102432629 [MMP1], 102435576 [CCL2] and CXCL8.
TNF activates TNFRSF1A.
TNFRSF1A indirectly activates NFKBIA/NFKBIB.
HBEGF activates EGFR.
ADAM17 activates TNF, HBEGF and IL6R.
RNA has lost its interaction with the complex of RPS2 group (RPS2, RPS3, RPS3A, RPS4X, RPS5, RPS6, RPS7, RPS8, RPS9, RPS11, RPS12, RPS13, RPS14, RPS15A, RPS16, RPS18, RPS19, RPS20, RPS21, RPS23, RPS24, RPS27A, RPS28, FAU, 102435533 [RP-S2e], 102441090 [RP-S9e], 102436601 [RP-S12e], 102419684 [RP-S15e], 102419675 [RP-S18e], 102442510 [RP-S20e], 106699413 [RP-S24e], 102435205 [RP-S27e], 102420450 [RP-S27Ae], 111828258 [RP-S27Ae], 111823222 [RP-S28e]) + RPL3L group (RPL3L, RPL3, RPL4, RPL5, RPL7, RPL7A, RPL8, RPL9, RPL10A, RPL11, RPL13, RPL14, RPL15, RPL18, RPL18A, RPL19, RPL21, RPL22L1, RPL24, RSL24D1, RPL26L1, RPL27, RPL27A, RPL29, RPL30, RPL31, RPL32, RPL34, RPL35, RPL37, RPL37A, RPL38, UBA52, RPLP0, 102424396 [RP-L12e], 106696852 [RP-L21e], 102441502 [RP-L22e], 106699198 [RP-L23Ae], 111823021 [RP-L24e], 102429400 [RP-L28e], 102417657 [RP-L29e], 102433634 [RP-L30e], 106698745 [RP-L31e], 106696670 [RP-L35Ae], 102417631 [RP-L36e], 102418427 [RP-L37Ae], 102439479 [RP-L37Ae], 102427851 [RP-L38e], 102430695 [RP-L40e], 106694388 [RP-L40e], 106694782 [RP-L40e], 106694783 [RP-L40e], 106695461 [RP-L40e], 106695868 [RP-L40e], 106696261 [RP-L40e], 106698680 [RP-L40e], 111824049 [RP-L40e], 102422648 [RP-LP1], 102426061 [RP-LP1], 102426657 [RP-LP1], 111826916 [RP-LP1]).
IL6 activates IL6R.
IL6R activates IL6ST/102441934 [IL6ST].
IL6ST/102441934 [IL6ST] activates JAK1.
JAK1 activates STAT3.
STAT3 activates NFKB1/RELA.
IL6 activates the complex of IL6R + IL6ST/102441934 [IL6ST].
The complex of IL6R + IL6ST/102441934 [IL6ST] activates JAK1.
102425292 [FCGR2A] activates SYK.
102425292 [FCGR2A] indirectly activates MAPK1 group (MAPK1, MAPK3, MAPK14, 102438914 [P38]).
SYK activates PIK3CD group (PIK3CD, PIK3CA, PIK3CB, PIK3R3, PIK3R1, PIK3R2, 102419324 [PIK3R1_2_3], 102441522 [PIK3R1_2_3]) and PLCG1/PLCG2.
PLCG1/PLCG2 activates Diacylglycerol.
Diacylglycerol activates PRKCA/PRKCB/102419083 [PRKCG].
TLR2/TLR4 activates MYD88.
MYD88 activates IRAK1/IRAK4.
IRAK1/IRAK4 activates TRAF6.
TRAF6 activates the complex of MAP3K7 + TAB2.
TLR7/TLR8 activates IRAK1/IRAK4.
TLR3 activates TRAF3.
TRAF3 activates the complex of IKBKE + TBK1.
The complex of IKBKE + TBK1 activates IRF3 by phosphorylation.
IRF3 induces expression of IFNB1.
MAP3K7 indirectly activates MAPK9/MAPK8/MAPK10.
MAP3K7 activates CHUK/IKBKB/IKBKG by phosphorylation.
MAPK9/MAPK8/MAPK10 activates JUN/FOS by phosphorylation.
CHUK/IKBKB/IKBKG phosphorylates NFKBIB/NFKBIA.
NFKB1/RELA induces expression of NLRP3.
ISG15 binds IFIH1.
IFIH1 activates MAVS.
MAVS activates TRAF3.
RIGI activates MAVS.
102430049 [CASP1] activates IL1B.
ISG15 binds IRF3.
CGAS activates Cyclic GMP-AMP.
Cyclic GMP-AMP activates STING1.
STING1 binds TBK1.
TBK1 activates IRF3.
IFNAR1/IFNAR2 binds JAK1/TYK2.
JAK1/TYK2 activates STAT1 and STAT2 by phosphorylation.
STAT2 binds IRF9.
IRF9 induces expression of ADAR, OAS3 group (OAS3, 102419007 [OAS], 102421108 [OAS], 102421700 [OAS]), MX1/102428439 [MX]/102434076 [MX] and EIF2AK2.
STAT1 binds IRF9.
C1QA group (C1QA, C1QB, C1QC, C1R, C1S) activates C2/102434614 [C2] and 102435940 [C4].
CFB activates 102419585 [C3] group (102419585 [C3], 102419899 [C3], 102422416 [C3], 102422871 [C3], 102442843 [C3]).
102419585 [C3] group activates C3AR1.
C5 activates C5 group (C5, C6, C7, C8A, C8B, C9).
C6 group (C6, C7, C8A, C8B, C9) activates C5 group.
102422516 [MBL]/102423135 [MBL]/102438188 [MBL] activates MASP1/MASP2.
MASP1/MASP2 activates MASP1 and F2.
MASP1 activates CFD.
CFD activates 102419585 [C3] group.
F2 activates F13A1/102417157 [F13B].

[Genes]
PIK3CD (102422649): LOW QUALITY PROTEIN: phosphatidylinositol 4,5-bisphosphate 3-kinase catalytic subunit delta isoform [K00922; EC 2.7.1.153]
PIK3CA (102433534): phosphatidylinositol 4,5-bisphosphate 3-kinase catalytic subunit alpha isoform isoform X1 [K00922; EC 2.7.1.153]
PIK3CB (102441064): phosphatidylinositol 4,5-bisphosphate 3-kinase catalytic subunit beta isoform isoform X1 [K00922; EC 2.7.1.153]
PLCG1 (102421330): 1-phosphatidylinositol 4,5-bisphosphate phosphodiesterase gamma-1 isoform X1 [K01116; EC 3.1.4.11]
ACE (102417726): angiotensin-converting enzyme isoform X2 [K01283; EC 3.4.15.1]
F2 (102428075): prothrombin [K01313; EC 3.4.21.5]
C1R (102433529): complement C1r subcomponent [K01330; EC 3.4.21.41]
C1S (102433220): complement C1s subcomponent [K01331; EC 3.4.21.42]
102434614: complement C2-like [K01332; EC 3.4.21.43]
C2 (102435622): LOW QUALITY PROTEIN: complement C2 [K01332; EC 3.4.21.43]
CFD (102427276): complement factor D [K01334; EC 3.4.21.46]
CFB (102435318): complement factor B [K01335; EC 3.4.21.47]
102430049: caspase-1-like [K01370; EC 3.4.22.36]
102426724: interstitial collagenase [K01388; EC 3.4.24.7]
102432629: LOW QUALITY PROTEIN: interstitial collagenase-like [K01388; EC 3.4.24.7]
102427039: stromelysin-1 [K01394; EC 3.4.24.17]
NFKB1 (102435748): nuclear factor NF-kappa-B p105 subunit isoform X1 [K02580]
NFKBIB (102418059): NF-kappa-B inhibitor beta [K02581]
102419324: LOW QUALITY PROTEIN: phosphatidylinositol 3-kinase regulatory subunit beta-like [K02649]
PIK3R3 (102426106): phosphatidylinositol 3-kinase regulatory subunit gamma [K02649]
PIK3R1 (102427890): phosphatidylinositol 3-kinase regulatory subunit alpha isoform X2 [K02649]
PIK3R2 (102429230): phosphatidylinositol 3-kinase regulatory subunit beta [K02649]
102441522: LOW QUALITY PROTEIN: phosphatidylinositol 3-kinase regulatory subunit beta-like [K02649]
PRKCA (102438932): protein kinase C alpha type isoform X2 [K02677; EC 2.7.11.13]
RPL10A (102417601): large subunit ribosomal protein L10Ae [K02865]
RPL11 (102419928): large subunit ribosomal protein L11e [K02868]
102424396: 60S ribosomal protein L12-like [K02870]
RPL13 (102421399): large subunit ribosomal protein L13e [K02873]
RPL14 (102441867): large subunit ribosomal protein L14e [K02875]
RPL15 (102428359): large subunit ribosomal protein L15e [K02877]
RPL18A (102424905): large subunit ribosomal protein L18Ae [K02882]
RPL18 (102431560): large subunit ribosomal protein L18e [K02883]
RPL19 (102434749): large subunit ribosomal protein L19e [K02885]
RPL21 (102439782): large subunit ribosomal protein L21e [K02889]
106696852: large subunit ribosomal protein L21e [K02889]
RPL22L1 (102417814): large subunit ribosomal protein L22e [K02891]
102441502: large subunit ribosomal protein L22e [K02891]
106699198: LOW QUALITY PROTEIN: 60S ribosomal protein L23a-like [K02893]
RPL24 (102419947): large subunit ribosomal protein L24e [K02896]
RSL24D1 (102439500): large subunit ribosomal protein L24e [K02896]
111823021: large subunit ribosomal protein L24e [K02896]
RPL26L1 (102423305): 60S ribosomal protein L26-like 1 [K02898]
RPL27A (102420968): 60S ribosomal protein L27a [K02900]
RPL27 (102437510): large subunit ribosomal protein L27e [K02901]
102429400: large subunit ribosomal protein L28e [K02903]
102417657: large subunit ribosomal protein L29e [K02905]
RPL29 (102429784): large subunit ribosomal protein L29e [K02905]
102433634: large subunit ribosomal protein L30e [K02908]
RPL30 (102440247): large subunit ribosomal protein L30e [K02908]
RPL31 (102439960): large subunit ribosomal protein L31e [K02910]
106698745: large subunit ribosomal protein L31e [K02910]
RPL32 (102433412): large subunit ribosomal protein L32e [K02912]
RPL34 (102429036): large subunit ribosomal protein L34e [K02915]
106696670: 60S ribosomal protein L35a-like [K02917]
RPL35 (102437729): large subunit ribosomal protein L35e [K02918]
102417631: large subunit ribosomal protein L36e [K02920]
102418427: putative 60S ribosomal protein L37a [K02921]
102439479: putative 60S ribosomal protein L37a [K02921]
RPL37A (102442719): 60S ribosomal protein L37a [K02921]
RPL37 (102439238): large subunit ribosomal protein L37e [K02922]
102427851: 60S ribosomal protein L38 [K02923]
RPL38 (102440261): 60S ribosomal protein L38 [K02923]
RPL3L (102419963): large subunit ribosomal protein L3e [K02925]
RPL3 (102427300): large subunit ribosomal protein L3e [K02925]
102430695: ubiquitin-large subunit ribosomal protein L40e [K02927]
UBA52 (102435561): LOW QUALITY PROTEIN: ubiquitin-60S ribosomal protein L40 [K02927]
106694388: ubiquitin-large subunit ribosomal protein L40e [K02927]
106694782: ubiquitin-large subunit ribosomal protein L40e [K02927]
106694783: ubiquitin-large subunit ribosomal protein L40e [K02927]
106695461: ubiquitin-large subunit ribosomal protein L40e [K02927]
106695868: ubiquitin-large subunit ribosomal protein L40e [K02927]
106696261: ubiquitin-large subunit ribosomal protein L40e [K02927]
106698680: ubiquitin-large subunit ribosomal protein L40e [K02927]
111824049: ubiquitin-large subunit ribosomal protein L40e [K02927]
RPL4 (102420878): large subunit ribosomal protein L4e [K02930]
RPL5 (102440398): large subunit ribosomal protein L5e [K02932]
RPL7A (102416867): 60S ribosomal protein L7a isoform X2 [K02936]
RPL7 (102436748): large subunit ribosomal protein L7e [K02937]
RPL8 (102430398): large subunit ribosomal protein L8e [K02938]
RPL9 (102421159): large subunit ribosomal protein L9e [K02940]
RPLP0 (102428813): large subunit ribosomal protein LP0 [K02941]
102422648: 60S acidic ribosomal protein P1-like [K02942]
102426061: 60S acidic ribosomal protein P1 [K02942]
102426657: 60S acidic ribosomal protein P1-like isoform X1 [K02942]
111826916: 60S acidic ribosomal protein P1-like [K02942]
RPS11 (102436862): small subunit ribosomal protein S11e [K02949]
RPS12 (102424249): small subunit ribosomal protein S12e [K02951]
102436601: small subunit ribosomal protein S12e [K02951]
RPS13 (102421682): small subunit ribosomal protein S13e [K02953]
RPS14 (102438474): small subunit ribosomal protein S14e [K02955]
RPS15A (102431299): small subunit ribosomal protein S15Ae [K02957]
102419684: small subunit ribosomal protein S15e [K02958]
RPS16 (102426105): small subunit ribosomal protein S16e [K02960]
102419675: small subunit ribosomal protein S18e [K02964]
RPS18 (102440872): small subunit ribosomal protein S18e [K02964]
RPS19 (102439829): small subunit ribosomal protein S19e [K02966]
RPS20 (102430173): LOW QUALITY PROTEIN: 40S ribosomal protein S20 [K02969]
102442510: 40S ribosomal protein S20 [K02969]
RPS21 (102420087): small subunit ribosomal protein S21e [K02971]
RPS23 (102442498): small subunit ribosomal protein S23e [K02973]
RPS24 (102420137): small subunit ribosomal protein S24e [K02974]
106699413: small subunit ribosomal protein S24e [K02974]
102420450: ubiquitin-40S ribosomal protein S27a [K02977]
RPS27A (102434245): ubiquitin-40S ribosomal protein S27a [K02977]
111828258: LOW QUALITY PROTEIN: ubiquitin-40S ribosomal protein S27a-like [K02977]
102435205: 40S ribosomal protein S27-like [K02978]
RPS28 (102429364): small subunit ribosomal protein S28e [K02979]
111823222: small subunit ribosomal protein S28e [K02979]
RPS2 (102420590): small subunit ribosomal protein S2e [K02981]
102435533: small subunit ribosomal protein S2e [K02981]
FAU (102423044): small subunit ribosomal protein S30e [K02983]
RPS3A (102443030): small subunit ribosomal protein S3Ae [K02984]
RPS3 (102430564): small subunit ribosomal protein S3e [K02985]
RPS4X (102433519): 40S ribosomal protein S4, X isoform [K02987]
RPS5 (102426764): small subunit ribosomal protein S5e [K02989]
RPS6 (102437206): 40S ribosomal protein S6 [K02991]
RPS7 (102435117): small subunit ribosomal protein S7e [K02993]
RPS8 (102434106): small subunit ribosomal protein S8e [K02995]
RPS9 (102418006): small subunit ribosomal protein S9e [K02997]
102441090: small subunit ribosomal protein S9e [K02997]
TNF (102437558): tumor necrosis factor isoform X1 [K03156]
TNFRSF1A (102419664): tumor necrosis factor receptor superfamily member 1A [K03158]
TRAF3 (102420724): TNF receptor-associated factor 3 isoform X1 [K03174]
TRAF6 (102436804): TNF receptor-associated factor 6 [K03175; EC 2.3.2.27]
VWF (102426871): von Willebrand factor [K03900]
FGA (102426748): fibrinogen alpha chain [K03903]
FGB (102426218): fibrinogen beta chain [K03904]
FGG (102427066): fibrinogen gamma chain [K03905]
102417157: coagulation factor XIII B polypeptide [K03906]
F13A1 (102434538): coagulation factor XIII A chain [K03917; EC 2.3.2.13]
C1QA (102439882): complement C1q subcomponent subunit A [K03986]
C1QB (102440713): complement C1q subcomponent subunit B [K03987]
C1QC (102440197): complement C1q subcomponent subunit C [K03988]
102435940: LOW QUALITY PROTEIN: complement C4-A-like [K03989]
102419585: complement C3-like [K03990]
102419899: complement C3-like [K03990]
102422416: complement C3-like [K03990]
102422871: complement C3-like [K03990]
102442843: complement C3-like [K03990]
102422516: mannose-binding protein A-like [K03991]
102423135: mannose-binding protein C [K03991]
102438188: mannose-binding protein A-like [K03991]
MASP1 (102427812): mannan-binding lectin serine protease 1 [K03992; EC 3.4.21.-]
MASP2 (102438779): mannan-binding lectin serine protease 2 [K03993; EC 3.4.21.104]
C5 (102442780): complement C5 [K03994]
C6 (102440901): complement component C6 [K03995]
C7 (102440287): complement component C7 isoform X1 [K03996]
C8A (102434731): complement component C8 alpha chain [K03997]
C8B (102435040): complement component C8 beta chain [K03998]
C9 (102435224): complement component C9 [K04000]
C3AR1 (102438160): C3a anaphylatoxin chemotactic receptor [K04009]
AGTR1 (102418550): type-1 angiotensin II receptor [K04166]
EGFR (102435209): epidermal growth factor receptor [K04361; EC 2.7.10.1]
MAPK1 (102417755): mitogen-activated protein kinase 1 [K04371; EC 2.7.11.24]
MAPK3 (102422236): mitogen-activated protein kinase 3 [K04371; EC 2.7.11.24]
FOS (102417433): proto-oncogene c-Fos [K04379]
TAB2 (102439412): TGF-beta-activated kinase 1 and MAP3K7-binding protein 2 isoform X1 [K04404]
MAP3K7 (102429407): mitogen-activated protein kinase kinase kinase 7 isoform X1 [K04427; EC 2.7.11.25]
MAPK9 (102418507): mitogen-activated protein kinase 9 isoform X1 [K04440; EC 2.7.11.24]
MAPK8 (102430582): mitogen-activated protein kinase 8 isoform X1 [K04440; EC 2.7.11.24]
MAPK10 (102437455): mitogen-activated protein kinase 10 isoform X1 [K04440; EC 2.7.11.24]
MAPK14 (102437934): mitogen-activated protein kinase 14 isoform X1 [K04441; EC 2.7.11.24]
102438914: mitogen-activated protein kinase 12 [K04441; EC 2.7.11.24]
JUN (102437415): LOW QUALITY PROTEIN: transcription factor AP-1 [K04448]
CHUK (102425603): inhibitor of nuclear factor kappa-B kinase subunit alpha isoform X1 [K04467; EC 2.7.11.10]
IL1B (102427189): interleukin-1 beta [K04519]
STAT3 (102422489): signal transducer and activator of transcription 3 isoform X1 [K04692]
IRF9 (102425810): interferon regulatory factor 9 [K04693]
MYD88 (102425374): myeloid differentiation primary response protein MyD88 [K04729]
IRAK1 (102418742): interleukin-1 receptor-associated kinase 1 isoform X1 [K04730; EC 2.7.11.1]
IRAK4 (102433848): interleukin-1 receptor-associated kinase 4 isoform X3 [K04733; EC 2.7.11.1]
NFKBIA (102422347): NF-kappa-B inhibitor alpha [K04734]
RELA (102424236): transcription factor p65 [K04735]
IL6R (102438125): LOW QUALITY PROTEIN: interleukin-6 receptor subunit alpha [K05055]
102441934: interleukin-6 receptor subunit beta-like [K05060]
IL6ST (102443066): interleukin-6 receptor subunit beta [K05060]
IFNAR1 (102427197): interferon alpha/beta receptor 1 isoform X1 [K05130]
IFNAR2 (102419381): LOW QUALITY PROTEIN: interferon alpha/beta receptor 2 [K05131]
TLR3 (102430015): toll-like receptor 3 isoform X1 [K05401]
TLR7 (102428265): toll-like receptor 7 [K05404]
IL6 (102431882): interleukin-6 [K05405]
IL12A (102431058): interleukin-12 subunit alpha [K05406]
TBK1 (102424113): serine/threonine-protein kinase TBK1 isoform X1 [K05410; EC 2.7.11.10]
IRF3 (102422872): interferon regulatory factor 3 isoform X2 [K05411]
IFNB1 (102417209): interferon beta [K05415]
CSF3 (102428419): granulocyte colony-stimulating factor [K05423]
IL12B (102435627): interleukin-12 subunit beta [K05425]
CSF2 (102428104): granulocyte-macrophage colony-stimulating factor [K05427]
IL2 (102433200): interleukin-2 [K05429]
SYK (102428843): tyrosine-protein kinase SYK isoform X2 [K05855; EC 2.7.10.2]
PLCG2 (102420000): 1-phosphatidylinositol 4,5-bisphosphate phosphodiesterase gamma-2 isoform X2 [K05859; EC 3.1.4.11]
ADAM17 (102425078): disintegrin and metalloproteinase domain-containing protein 17 isoform X1 [K06059; EC 3.4.24.86]
102425292: low affinity immunoglobulin gamma Fc region receptor III-like isoform X2 [K06472]
SELP (102429128): P-selectin [K06496]
NRP1 (102427102): neuropilin-1 [K06724]
IKBKB (102417312): inhibitor of nuclear factor kappa-B kinase subunit beta isoform X4 [K07209; EC 2.7.11.10]
IKBKG (102436137): NF-kappa-B essential modulator isoform X3 [K07210]
IKBKE (102441851): LOW QUALITY PROTEIN: inhibitor of nuclear factor kappa-B kinase subunit epsilon [K07211; EC 2.7.11.10]
HBEGF (102429167): heparin-binding EGF-like growth factor [K08523]
ACE2 (102419076): angiotensin-converting enzyme 2 isoform X1 [K09708; EC 3.4.17.23]
CXCL8 (102428495): interleukin-8 [K10030]
TLR2 (102424442): toll-like receptor 2 [K10159]
TLR4 (102437402): toll-like receptor 4 [K10160]
TLR8 (102427949): toll-like receptor 8 [K10170]
JAK1 (102442353): tyrosine-protein kinase JAK1 isoform X1 [K11217; EC 2.7.10.2]
TYK2 (102433832): non-receptor tyrosine-protein kinase TYK2 isoform X1 [K11219; EC 2.7.10.2]
STAT1 (102424662): signal transducer and activator of transcription 1-alpha/beta isoform X1 [K11220]
STAT2 (102430852): signal transducer and activator of transcription 2 isoform X1 [K11221]
ISG15 (102430624): LOW QUALITY PROTEIN: ubiquitin-like protein ISG15 [K12159]
RIGI (102439039): probable ATP-dependent RNA helicase DDX58 isoform X1 [K12646; EC 5.6.2.6]
IFIH1 (102424242): interferon-induced helicase C domain-containing protein 1 [K12647; EC 5.6.2.6]
MAVS (102440412): mitochondrial antiviral-signaling protein [K12648]
STING1 (102434781): stimulator of interferon genes protein [K12654]
CXCL10 (102427389): C-X-C motif chemokine 10 [K12671]
NLRP3 (102423419): NACHT, LRR and PYD domains-containing protein 3 [K12800]
ADAR (102433169): double-stranded RNA-specific adenosine deaminase isoform X1 [K12968; EC 3.5.4.37]
102419007: 2'-5'-oligoadenylate synthase 1-like isoform X1 [K14216; EC 2.7.7.84]
102421108: 2'-5'-oligoadenylate synthase 1 [K14216; EC 2.7.7.84]
OAS3 (102421409): 2'-5'-oligoadenylate synthase 3 [K14216; EC 2.7.7.84]
102421700: 2'-5'-oligoadenylate synthase 2 [K14216; EC 2.7.7.84]
102435576: C-C motif chemokine 2 [K14624]
MX1 (102427199): interferon-induced GTP-binding protein Mx1 [K14754]
102428439: interferon-induced GTP-binding protein Mx [K14754]
102434076: interferon-induced GTP-binding protein Mx [K14754]
EIF2AK2 (102418614): interferon-induced, double-stranded RNA-activated protein kinase [K16195; EC 2.7.11.1]
CGAS (102428890): cyclic GMP-AMP synthase [K17834; EC 2.7.7.86]
PRKCB (102428240): protein kinase C beta type [K19662; EC 2.7.11.13]
102419083: protein kinase C gamma type-like [K19663; EC 2.7.11.13]
CYBB (102435577): cytochrome b-245 heavy chain [K21421; EC 1.-.-.-]
